D-tagatose 6-phosphate degradation in Affinibrenneria salicis

Class: Carbohydrate metabolism. Proteins placed by automatic annotation (unreviewed entries).

Other members. Genes: FJU30_16875 (A0A5J5FX01)
